Fatty acid biosynthesis - Anaerolineaceae bacterium oral taxon 439
KEGG pathway abao00061
Organism: Anaerolineaceae bacterium oral taxon 439 (Prokaryotes > Bacteria > Chloroflexota > unclassified Anaerolineaceae)
Genes are placed on KEGG's reference pathway by orthology. The organism may not use every step.
Class: Metabolism > Lipid metabolism

## Reactions
- Acetoacetyl-[acp] <=> (3R)-3-Hydroxybutanoyl-[acyl-carrier protein]. (3R)-3-Hydroxybutanoyl-[acyl-carrier protein] + NADP+ <=> Acetoacetyl-[acp] + NADPH + H+ (R04533, EC 1.1.1.100). Catalysed by 3-oxoacyl-[acyl-carrier protein] reductase: BEQ56_10115.
- 3-Oxohexanoyl-[acp] <=> (3R)-3-Hydroxyhexanoyl-[acyl-carrier protein]. (3R)-3-Hydroxyhexanoyl-[acyl-carrier protein] + NADP+ <=> 3-Oxohexanoyl-[acp] + NADPH + H+ (R04953, EC 1.1.1.100). Catalysed by 3-oxoacyl-[acyl-carrier protein] reductase: BEQ56_10115.
- 3-Oxooctanoyl-[acp] <=> (3R)-3-Hydroxyoctanoyl-[acyl-carrier protein]. (3R)-3-Hydroxyoctanoyl-[acyl-carrier protein] + NADP+ <=> 3-Oxooctanoyl-[acp] + NADPH + H+ (R04536, EC 1.1.1.100). Catalysed by 3-oxoacyl-[acyl-carrier protein] reductase: BEQ56_10115.
- 3-Oxodecanoyl-[acp] <=> (3R)-3-Hydroxydecanoyl-[acyl-carrier protein]. (3R)-3-Hydroxydecanoyl-[acyl-carrier protein] + NADP+ <=> 3-Oxodecanoyl-[acp] + NADPH (R04534, EC 1.1.1.100). Catalysed by 3-oxoacyl-[acyl-carrier protein] reductase: BEQ56_10115.
- 3-Oxododecanoyl-[acp] <=> (3R)-3-Hydroxydodecanoyl-[acyl-carrier protein]. (3R)-3-Hydroxydodecanoyl-[acyl-carrier protein] + NADP+ <=> 3-Oxododecanoyl-[acp] + NADPH + H+ (R04964, EC 1.1.1.100). Catalysed by 3-oxoacyl-[acyl-carrier protein] reductase: BEQ56_10115.
- 3-Oxotetradecanoyl-[acp] <=> (3R)-3-Hydroxytetradecanoyl-[acyl-carrier protein]. (3R)-3-Hydroxytetradecanoyl-[acyl-carrier protein] + NADP+ <=> 3-Oxotetradecanoyl-[acp] + NADPH + H+ (R04566, EC 1.1.1.100). Catalysed by 3-oxoacyl-[acyl-carrier protein] reductase: BEQ56_10115.
- 3-Oxohexadecanoyl-[acp] <=> (3R)-3-Hydroxypalmitoyl-[acyl-carrier protein]. (3R)-3-Hydroxypalmitoyl-[acyl-carrier protein] + NADP+ <=> 3-Oxohexadecanoyl-[acp] + NADPH + H+ (R04543, EC 1.1.1.100). Catalysed by 3-oxoacyl-[acyl-carrier protein] reductase: BEQ56_10115.
- 3-Oxoacyl-[acyl-carrier protein] <=> (3R)-3-Hydroxyacyl-[acyl-carrier protein]. (3R)-3-Hydroxyacyl-[acyl-carrier protein] + NADP+ <=> 3-Oxoacyl-[acyl-carrier protein] + NADPH + H+ (R02767, EC 1.1.1.100). Catalysed by 3-oxoacyl-[acyl-carrier protein] reductase: BEQ56_10115.
- 3-Oxostearoyl-[acp] <=> (3R)-3-Hydroxyoctadecanoyl-[acyl-carrier protein]. 3-Oxostearoyl-[acp] + NADPH + H+ <=> (3R)-3-Hydroxyoctadecanoyl-[acyl-carrier protein] + NADP+ (R07763, EC 1.1.1.100). Catalysed by 3-oxoacyl-[acyl-carrier protein] reductase: BEQ56_10115.

## Other genes on the map
- BEQ56_04775: hypothetical protein [K02078]
